# Pentose and glucuronate interconversions - Lynx rufus (bobcat)
KEGG pathway lruf00040
Organism: Lynx rufus (bobcat) (Eukaryotes > Animals > Mammals > Carnivora)
Projected from a reference pathway through KEGG orthologs, so not all of it need apply to this organism.
Class: Metabolism > Carbohydrate metabolism

## Glucuronate pathway (uronate pathway) (module M00014, complete in this genome)
(1) UDP-glucose <=> UDP-glucuronate. UDP-glucose + H2O + 2 NAD+ <=> UDP-glucuronate + 2 NADH + 2 H+ (R00286, EC 1.1.1.22). Catalysed by UDPglucose 6-dehydrogenase: UGDH (124520731).
(2) UDP-glucuronate <=> beta-D-Glucuronoside. UDP-glucuronate + ROH <=> UDP + beta-D-Glucuronoside (R01383, EC 2.4.1.17). Catalysed by glucuronosyltransferase: 124515745, 124520520, 124520582.
(3) beta-D-Glucuronoside => D-Glucuronate. H2O + beta-D-Glucuronoside <=> D-Glucuronate + Alcohol (R01478, EC 3.2.1.31). Catalysed by beta-glucuronidase: GUSB (124519157); klotho: KL (124508880).
(4) D-Glucuronate <=> L-Gulonate. L-Gulonate + NADP+ <=> D-Glucuronate + NADPH + H+ (R01481, EC 1.1.1.2). Catalysed by alcohol dehydrogenase (NADP+): AKR1A1 (124515454).
(5) L-Gulonate <=> 3-Dehydro-L-gulonate. L-Gulonate + NAD+ <=> 3-Dehydro-L-gulonate + NADH + H+ (R02640, EC 1.1.1.45). Catalysed by L-gulonate 3-dehydrogenase: CRYL1 (124510824).
(6) 3-Dehydro-L-gulonate <=> L-Xylulose. Reaction R01905. No gene is listed for this step.
(7) L-Xylulose <=> Xylitol. Xylitol + NADP+ <=> L-Xylulose + NADPH + H+ (R01904, EC 1.1.1.10). Catalysed by L-xylulose reductase: DCXR (124522573).
(8) Xylitol <=> D-Xylulose. Xylitol + NAD+ <=> D-Xylulose + NADH + H+ (R01896, EC 1.1.1.14). Catalysed by L-iditol 2-dehydrogenase: SORD (124508625).
(9) D-Xylulose <=> D-Xylulose 5-phosphate. ATP + D-Xylulose <=> ADP + D-Xylulose 5-phosphate (R01639, EC 2.7.1.17). Catalysed by xylulokinase: XYLB (124527006).

## Further reactions
  D-Glucose 1-phosphate => UDP-glucose. UTP + D-Glucose 1-phosphate <=> Diphosphate + UDP-glucose (R00289, EC 2.7.7.9). Catalysed by UTP--glucose-1-phosphate uridylyltransferase: UGP2 (124504242).
  Xylitol <=> D-Xylose. Xylitol + NADP+ <=> D-Xylose + NADPH + H+ (R01431, EC 1.1.1.21). Catalysed by aldehyde reductase: AKR1B1 (124524768).
  D-Xylose => D-Xylonolactone. D-Xylose + NADP+ <=> D-Xylonolactone + NADPH + H+ (R01430, EC 1.1.1.179). Catalysed by dihydrodiol dehydrogenase / D-xylose 1-dehydrogenase (NADP): DHDH (124510926).
  D-Ribulose 5-phosphate <=> D-Xylulose 5-phosphate (R01529, EC 5.1.3.1). Catalysed by ribulose-phosphate 3-epimerase: RPE (124516256).
  D-Ribulose <=> D-Ribulose 5-phosphate. ATP + D-Ribulose <=> ADP + D-Ribulose 5-phosphate (R01526, EC 2.7.1.47). Catalysed by D-ribulokinase: FGGY (124516559).
  L-Arabitol <=> L-Arabinose. L-Arabitol + NAD+ <=> L-Arabinose + NADH + H+ (R01758, EC 1.1.1.21). Catalysed by aldehyde reductase: AKR1B1.
  L-Arabitol <=> L-Arabinose. L-Arabitol + NADP+ <=> L-Arabinose + NADPH + H+ (R01759, EC 1.1.1.21). Catalysed by aldehyde reductase: AKR1B1.
  D-Ribitol 5-phosphate <=> CDP-ribitol. CTP + D-Ribitol 5-phosphate <=> Diphosphate + CDP-ribitol (R02921, EC 2.7.7.40). Catalysed by D-ribitol-5-phosphate cytidylyltransferase: CRPPA (124524548).

## Compounds on the reference map, across all species
Pyruvate; 2-Oxoglutarate; UDP-glucose; D-Glucose 1-phosphate; Glycerone phosphate; Glycerol; UDP-glucuronate; D-Xylose; D-Glucuronate; D-Ribulose 5-phosphate; 2-Dehydro-3-deoxy-D-gluconate; D-Arabinose; D-Xylulose 5-phosphate; L-Arabinose; Glycolaldehyde; D-Ribulose; D-Xylulose; L-Xylulose; D-Galacturonate; Xylitol; 2,5-Dioxopentanoate; Pectate; Ribitol; D-Lyxose; D-Xylonate; L-Ribulose; D-Mannonate; L-Arabitol; D-Tagaturonate; 3-Dehydro-L-gulonate; Pectin; CDP-ribitol; L-Gulonate; D-Altronate; D-Fructuronate; D-Ribitol 5-phosphate; L-Ribulose 5-phosphate; L-Lyxose; D-Arabitol; D-Xylonolactone; Digalacturonate; L-Glyceraldehyde; D-Xylono-1,4-lactone; beta-D-Glucuronoside; L-Xylulose 5-phosphate; 2-Dehydro-3-deoxy-D-xylonate; 5-Dehydro-4-deoxy-D-glucuronate; (4S)-4,6-Dihydroxy-2,5-dioxohexanoate; (4R,5S)-4,5,6-Trihydroxy-2,3-dioxohexanoate; D-Glucuronate 1-phosphate; L-Xylonate; L-Lyxonate; 4-(4-Deoxy-alpha-D-gluc-4-enuronosyl)-D-galacturonate; L-Xylulose 1-phosphate; 3-Dehydro-L-gulonate 6-phosphate; L-Galactonate; 2-Dehydro-3-deoxy-L-galactonate; D-Ribulose 1-phosphate; 4-Deoxy-L-threo-hex-4-enopyranuronate

## Modules complete in this genome
  Ascorbate biosynthesis, animals, glucose-1P => ascorbate (M00129)
  Glucuronate pathway (uronate pathway) (M00014)

## Related pathways
  Glycolysis / Gluconeogenesis; Citrate cycle (TCA cycle); Pentose phosphate pathway; Galactose metabolism; Ascorbate and aldarate metabolism; Amino sugar and nucleotide sugar metabolism; Glycerolipid metabolism; Inositol phosphate metabolism; Riboflavin metabolism
